purine deoxyribonucleosides salvage

Organism: Brachypodium distachyon
Source: BrachypodiumCyc table of 20230103 (computationally predicted pathway/genome database)

Identifier: PWY-7224
Pathway class: Metabolic Clusters; Purine Nucleotide Salvage
Evidence in the reference record: experimental

Summary (from the reference record of this pathway):
General Background Deoxyribonucleotides are synthesised de novo at the diphosphate level through reduction of the 2’-hydroxyl group of the corresponding ribonucleotides (see adenosine deoxyribonucleotides de novo biosynthesis II and guanosine deoxyribonucleotides de novo biosynthesis II). This reduction is mediated by the key enzyme ribonucleoside-diphosphate reductase. The de novo synthesis of ribonucleotides is very expensive, and organisms have adapted to salvage potential precursors from their environment. Since nucleotides can not be imported into the cell due to the negative charge of the phosphate groups, salvage is limited to free bases and nucleosides. Salvage is very important for many types of organisms and cells. It has been shown that in quiescent or terminally differentiated mammalian cells, resting in the G0 phase, ribonucleotide reductase is not produced due to a block during transcription and the cells rely on salvage for deoxyribonucleotides for DNA repair [PMID 3044582, 1696835]. Similarly, the salvage pathway is the sole provider of deoxyribonucleotides to be used in DNA repair or mitochondrial DNA replication in G1 cells. The deoxyribonucleosides enter through the cell membrane by facilitated diffusion via a low affinity, high capacity, non-concentrative nucleoside carrier protein with a wide specificity, possessed by almost all animal cells [PMID 3048401]. The next step in the salvage pathway is the phosphorylation of the nucleosides to monophosphates. Once phosphorylation occurs, the nucleotides are trapped intracellularly due to their negative charge. About This Pathway The salvage of purine deoxynucleosides to deoxynucleotides is common, but not universal. For example, the yeast Saccharomyces cerevisiae does not have the enzymes that phosphorylate purine deoxynucleosides to deoxynucleoside monophopsphates, and thus is not able to utilize this salvage pathway. Mammalian cells contain four principal nucleoside kinase salvage enzymes, namely deoxycytidine kinase (DCK, EC 2.7.1.74), thymidine kinases 1 and 2 (TK1 and TK2, EC 2.7.1.21), and deoxyguanosine kinase (DGUOK, EC 2.7.1.113). In addition, adenosine kinase (ADK, EC 2.7.1.20) should also be considered a deoxyribonucleoside salvage enzyme, because it is can phosphorylate 2'-deoxyadenosine, although with much lower efficiency that the other enzymes [PMID 7494863]. The phosphorylation of purine deoxyribonucleosides in mammalian cells is mediated predominantly by two of these enzymes, the cytosolic deoxycytidine kinase (DCK) and the mitochondrial deoxyguanosine kinase (DGUOK). The mitochondrial deoxyguanosine kinase is responsible for phosphorylation of purine deoxyribonucleosides in the mitochondrial matrix. It phosphorylate 2'-deoxyguanosine and 2'-deoxyinosine with high affinity (Km < 25 μM) and 2'-deoxyadenosine with lower affinity (Km > 60 μM) [PMID 6295492]. Despite of its name, deoxycytidine kinase catalyzes the phosphorylation of not only 2'-deoxycytidine but also 2'-deoxyadenosine and 2'-deoxyguanosine [PMID 3030413, 7494863]. The enzyme can utilize either ATP or UTP as phosphoryl donors, and based on comparison of in vitro kinetic data of cytarabine phosphorylation by both compounds it has been suggested that UTP is the in vivo relevant donor [PMID 2021937, 1406603]. While there do not appear to exist dedicated enzymes that catalyze the phosphorylation of deoxyribonucleoside 5'-monophosphates to the diphosphate form, the enzymes that catalyze the phosphorylation of ribonucleoside monophosphates, namely adenylate kinase (EC 2.7.4.3) and guanylate kinase (EC 2.7.4.8), appear to also catalyze the reaction with the deoxynucleotides in all species studied so far [PMID 11008000]. Once the diphosphate forms are generated, they are phosphorylated to the triphosphate forms by the broad-substrate range nucleoside-diphosphate kinase (EC 2.7.4.6) [PMID 1659321, 12009894].

Reactions in order:
1. 2'-deoxyadenosine + ATP => H+ + dAMP + ADP (EC 2.7.1.74, 2.7.1.76, 2.7.1.145; DEOXYADENOSINE-KINASE-RXN)
   enzyme: 2'-deoxyadenosine kinase, encoded by Bradi2g24390, Bradi2g56510
2. ATP + dAMP => ADP + dADP (EC 2.7.4.13, 2.7.4.11; DEOXYADENYLATE-KINASE-RXN)
   no enzyme is linked to this step in the database
3. ATP + dADP => ADP + dATP (EC 2.7.4.6; DADPKIN-RXN)
   enzyme: nucleoside-diphosphate kinase, encoded by Bradi4g05300, Bradi3g46220, Bradi3g33570, Bradi2g14210, Bradi1g51830, Bradi1g27120, Bradi1g25175
4. 2'-deoxyguanosine + ATP => H+ + dGMP + ADP (EC 2.7.1.74, 2.7.1.113, 2.7.1.145; DEOXYGUANOSINE-KINASE-RXN)
   enzyme: 2'-deoxyguanosine kinase, encoded by Bradi2g24390, Bradi2g56510
5. ATP + dGMP <=> ADP + dGDP (EC 2.7.4.13, 2.7.4.12; GMKALT-RXN)
   no enzyme is linked to this step in the database
6. ATP + dGDP => ADP + dGTP (EC 2.7.4.6; DGDPKIN-RXN)
   enzyme: nucleoside-diphosphate kinase, encoded by Bradi4g05300, Bradi3g46220, Bradi3g33570, Bradi2g14210, Bradi1g51830, Bradi1g27120, Bradi1g25175

Genes (9): Bradi2g24390, Bradi2g56510, Bradi4g05300, Bradi3g46220, Bradi3g33570, Bradi2g14210, Bradi1g51830, Bradi1g27120, Bradi1g25175
